Propanoate metabolism - Flavobacterium cupriresistens
KEGG pathway fcg00640
Organism: Flavobacterium cupriresistens (Prokaryotes > Bacteria > Bacteroidota > Flavobacterium)
Derived from the reference map by orthology, which does not show that the pathway is active here.
Class: Metabolism > Carbohydrate metabolism

[Propanoyl-CoA metabolism, propanoyl-CoA => succinyl-CoA (module M00741, partly present)]
1. Propanoyl-CoA => (S)-Methylmalonyl-CoA. Reaction R01859. No gene is listed for this step.
2. (S)-Methylmalonyl-CoA <=> (R)-Methylmalonyl-CoA. (R)-Methylmalonyl-CoA <=> (S)-Methylmalonyl-CoA (R02765, EC 5.1.99.1). Catalysed by methylmalonyl-CoA/ethylmalonyl-CoA epimerase: mce (LNP23_03190).
3. (R)-Methylmalonyl-CoA <=> Succinyl-CoA (R00833, EC 5.4.99.2). Catalysed by methylmalonyl-CoA mutase: LNP23_00045, scpA (LNP23_00050).

[Further reactions]
  Propanoyl-CoA <=> Propenoyl-CoA. Propanoyl-CoA + Oxygen <=> Propenoyl-CoA + Hydrogen peroxide (R12356, EC 1.3.3.6). Catalysed by acyl-CoA oxidase: LNP23_14590.
  (Z)-But-2-ene-1,2,3-tricarboxylate <=> (2S,3R)-3-Hydroxybutane-1,2,3-tricarboxylate. (2S,3R)-3-Hydroxybutane-1,2,3-tricarboxylate <=> (Z)-But-2-ene-1,2,3-tricarboxylate + H2O (R04425, EC 4.2.1.99). Catalysed by aconitate hydratase 2 / 2-methylisocitrate dehydratase: LNP23_09955; aconitate hydratase A / 2-methylisocitrate dehydratase: LNP23_09960.
  (2S,3R)-3-Hydroxybutane-1,2,3-tricarboxylate <=> Succinate. (2S,3R)-3-Hydroxybutane-1,2,3-tricarboxylate <=> Pyruvate + Succinate (R00409, EC 4.1.3.30). Catalysed by isocitrate/methylisocitrate lyase: aceA (LNP23_08540).
  Propanoyl-CoA <=> Propionyladenylate. Propionyladenylate + CoA <=> AMP + Propanoyl-CoA (R00926, EC 6.2.1.1). Catalysed by acetyl-CoA synthetase: acs (LNP23_15575).
  Propionyladenylate <=> Propanoate. ATP + Propanoate <=> Diphosphate + Propionyladenylate (R01354, EC 6.2.1.1). Catalysed by acetyl-CoA synthetase: acs.
  Propanoyl phosphate <=> Propanoyl-CoA. Propanoyl-CoA + Orthophosphate <=> Propanoyl phosphate + CoA (R00921, EC 2.3.1.8). Catalysed by phosphate acetyltransferase: pta (LNP23_13930).
  Thiamin diphosphate + 2-Oxobutanoate => 2-(alpha-Hydroxypropyl)thiamine diphosphate. 2-Oxobutanoate + Thiamin diphosphate <=> 2-(alpha-Hydroxypropyl)thiamine diphosphate + CO2 (R10996, EC 1.2.4.4). Catalysed by 2-oxoisovalerate dehydrogenase E1 component: LNP23_15870.
  2-(alpha-Hydroxypropyl)thiamine diphosphate + Enzyme N6-(lipoyl)lysine <=> Enzyme N6-(S-propyldihydrolipoyl)lysine + Thiamin diphosphate (R10997, EC 1.2.4.4). Catalysed by 2-oxoisovalerate dehydrogenase E1 component: LNP23_15870.
  Enzyme N6-(dihydrolipoyl)lysine => Enzyme N6-(lipoyl)lysine. Enzyme N6-(dihydrolipoyl)lysine + NAD+ <=> Enzyme N6-(lipoyl)lysine + NADH + H+ (R07618, EC 1.8.1.4). Catalysed by dihydrolipoyl dehydrogenase: lpdA (LNP23_11135), lpdA (LNP23_20240).
  Propanoate <=> Propanoyl phosphate. ATP + Propanoate <=> ADP + Propanoyl phosphate (R01353, EC 2.7.2.1). Catalysed by acetate kinase: LNP23_13935.
  Acetyl-CoA => Malonyl-CoA. ATP + Acetyl-CoA + HCO3- <=> ADP + Orthophosphate + Malonyl-CoA (R00742, EC 6.4.1.2). Catalysed by acetyl-CoA carboxylase, biotin carboxylase subunit: accC (LNP23_03150); acetyl-CoA carboxylase carboxyl transferase subunit alpha: LNP23_00250; acetyl-CoA carboxylase carboxyl transferase subunit beta: accD (LNP23_07155); acetyl-CoA carboxylase biotin carboxyl carrier protein: accB (LNP23_03155).
  Succinate <=> Succinyl-CoA. ATP + Succinate + CoA <=> ADP + Orthophosphate + Succinyl-CoA (R00405, EC 6.2.1.5). Catalysed by succinyl-CoA synthetase alpha subunit: sucD (LNP23_15760); succinyl-CoA synthetase beta subunit: sucC (LNP23_11290).
  Glycerone phosphate => Methylglyoxal. Glycerone phosphate <=> Methylglyoxal + Orthophosphate (R01016, EC 4.2.3.3). Catalysed by methylglyoxal synthase: LNP23_19265.
  Methylglyoxal => Hydroxyacetone. Methylglyoxal + NADPH + H+ <=> Hydroxyacetone + NADP+ (R02528, EC 1.1.1.-). Catalysed by NADP-dependent alcohol dehydrogenase: LNP23_03635.
